Organism: Hyunsoonleella flava. Proteins placed by automatic annotation (unreviewed entries).

Sub-pathway: L-alanine and anthranilate from L-kynurenine
Step 1 of 1: kynureninase (EC 3.7.1.3). Genes: kynU (EYD45_04475, A0A4Q9FGW2)
  L-kynurenine + H2O = anthranilate + L-alanine + H(+) [RHEA:16813]
  3-hydroxy-L-kynurenine + H2O = 3-hydroxyanthranilate + L-alanine + H(+) [RHEA:25143]

Pathway: L-kynurenine degradation (amino-acid degradation) in Hyunsoonleella flava.
